Organism: Durio zibethinus
Source: MapMan bin assignment (PLAZA 5.0)

Genes assigned to this bin (1):
- Duzib133G0915

MapMan bin: Cell cycle organisation > mitosis and meiosis > meiotic recombination > meiotic crossover > class I interference-sensitive crossover pathway > accessory protein (SPO22/ZIP4)
Identifier: 13.3.5.5.1.5
Parent bin: Cell cycle organisation > mitosis and meiosis > meiotic recombination > meiotic crossover > class I interference-sensitive crossover pathway
